Pyridoxine 5'-phosphate biosynthesis in Winogradskyella endarachnes

Class: Cofactor biosynthesis. Proteins placed by automatic annotation (unreviewed entries).

Sub-pathway: pyridoxine 5'-phosphate from D-erythrose 4-phosphate
Step 3 of 5: phosphoserine transaminase (EC 2.6.1.52). Genes: serC (GN138_02090, A0A6L6U8S0)
  O-phospho-L-serine + 2-oxoglutarate = 3-phosphooxypyruvate + L-glutamate [RHEA:14329]
  4-(phosphooxy)-L-threonine + 2-oxoglutarate = (R)-3-hydroxy-2-oxo-4-phosphooxybutanoate + L-glutamate [RHEA:16573]
Step 5 of 5: pyridoxine 5'-phosphate synthase (EC 2.6.99.2). Genes: pdxJ (GN138_04820, A0A6L6UA06)
  3-amino-2-oxopropyl phosphate + 1-deoxy-D-xylulose 5-phosphate = pyridoxine 5'-phosphate + phosphate + 2 H2O + H(+) [RHEA:15265]
